Pentose phosphate pathway in Cohnella candida

Class: Carbohydrate degradation. Proteins placed by automatic annotation (unreviewed entries).

Sub-pathway: D-ribose 5-phosphate from D-ribulose 5-phosphate (non-oxidative stage)
Step 1 of 1: ribose-5-phosphate isomerase (EC 5.3.1.6). Genes: rpiA (EAV92_06640, A0A3G3JVK3)
  aldehydo-D-ribose 5-phosphate = D-ribulose 5-phosphate [RHEA:14657]

Sub-pathway: D-glyceraldehyde 3-phosphate and beta-D-fructose 6-phosphate from D-ribose 5-phosphate and D-xylulose 5-phosphate (non-oxidative stage)
Step 2 of 3: transaldolase (EC 2.2.1.2). Genes: fsa (EAV92_10100, A0A3G3JYG3), fsa (EAV92_14610, A0A3G3JZL8)
  D-sedoheptulose 7-phosphate + D-glyceraldehyde 3-phosphate = D-erythrose 4-phosphate + beta-D-fructose 6-phosphate [RHEA:17053]

Sub-pathway: D-ribulose 5-phosphate from D-glucose 6-phosphate (oxidative stage)
Step 1 of 3: glucose-6-phosphate dehydrogenase (NADP(+)) (EC 1.1.1.49); glucose-6-phosphate dehydrogenase [NAD(P)(+)] (EC 1.1.1.363). Genes: zwf (EAV92_01100, A0A3G3JUX3), zwf (EAV92_14620, A0A3G3K7D7)
  D-glucose 6-phosphate + NADP(+) = 6-phospho-D-glucono-1,5-lactone + NADPH + H(+) [RHEA:15841]
Step 3 of 3: phosphogluconate dehydrogenase (NADP(+)-dependent, decarboxylating) (EC 1.1.1.44). Genes: gndA (EAV92_04295, A0A3G3JVH7)
  6-phospho-D-gluconate + NADP(+) = D-ribulose 5-phosphate + CO2 + NADPH [RHEA:10116]
